CDP-diacylglycerol biosynthesis in Protomyces lactucae-debilis

Class: Phospholipid metabolism. Proteins placed by automatic annotation (unreviewed entries).

Sub-pathway: CDP-diacylglycerol from sn-glycerol 3-phosphate
Step 3 of 3: phosphatidate cytidylyltransferase (EC 2.7.7.41). Genes: BCR37DRAFT_352755 (A0A1Y2ER91)
  a 1,2-diacyl-sn-glycero-3-phosphate + CTP + H(+) = a CDP-1,2-diacyl-sn-glycerol + diphosphate [RHEA:16229]

Not placed at a step:
Other members. Genes: BCR37DRAFT_338761 (A0A1Y2F1P1)
